Protoporphyrin-IX biosynthesis in Idiomarina tyrosinivorans

Class: Porphyrin-containing compound metabolism. Proteins placed by automatic annotation (unreviewed entries).

Sub-pathway: 5-aminolevulinate from L-glutamyl-tRNA(Glu)
Step 1 of 2: glutamyl-tRNA reductase (EC 1.2.1.70). Genes: hemA (CWI84_05315, A0A432ZRV3)
  (S)-4-amino-5-oxopentanoate + tRNA(Glu) + NADP(+) = L-glutamyl-tRNA(Glu) + NADPH + H(+) [RHEA:12344]
Step 2 of 2: glutamate-1-semialdehyde 2,1-aminomutase (EC 5.4.3.8). Genes: hemL (CWI84_03565, A0A432ZS00)
  (S)-4-amino-5-oxopentanoate = 5-aminolevulinate [RHEA:14265]

Sub-pathway: coproporphyrinogen-III from 5-aminolevulinate
Step 1 of 4: porphobilinogen synthase (EC 4.2.1.24). Genes: CWI84_08600 (A0A432ZQ25)
  2 5-aminolevulinate = porphobilinogen + 2 H2O + H(+) [RHEA:24064]
Step 2 of 4: hydroxymethylbilane synthase (EC 2.5.1.61). Genes: hemC (CWI84_07915, A0A432ZPX0)
  4 porphobilinogen + H2O = hydroxymethylbilane + 4 NH4(+) [RHEA:13185]
Step 3 of 4: uroporphyrinogen-III synthase (EC 4.2.1.75). Genes: CWI84_07910 (A0A432ZPQ6)
  hydroxymethylbilane = uroporphyrinogen III + H2O [RHEA:18965]
Step 4 of 4: uroporphyrinogen decarboxylase (EC 4.1.1.37). Genes: hemE (CWI84_11380, A0A432ZF78)
  uroporphyrinogen III + 4 H(+) = coproporphyrinogen III + 4 CO2 [RHEA:19865]

Sub-pathway: protoporphyrinogen-IX from coproporphyrinogen-III (O2 route)
Step 1 of 1: coproporphyrinogen oxidase (EC 1.3.3.3). Genes: hemF (CWI84_02750, A0A432ZT14)
  coproporphyrinogen III + O2 + 2 H(+) = protoporphyrinogen IX + 2 CO2 + 2 H2O [RHEA:18257]

Sub-pathway: protoporphyrin-IX from protoporphyrinogen-IX
Step 1 of 1. Genes: CWI84_03575 (A0A432ZS15)
  protoporphyrinogen IX + 3 A = protoporphyrin IX + 3 AH2 [RHEA:62000]
